Organism: Olivibacter domesticus. Proteins placed by automatic annotation (unreviewed entries).

Sub-pathway: N(2)-acetyl-L-ornithine from L-glutamate
Step 2 of 4: acetylglutamate kinase (EC 2.7.2.8). Genes: argB (SAMN05661044_03638, A0A1H7TQU7)
  N-acetyl-L-glutamate + ATP = N-acetyl-L-glutamyl 5-phosphate + ADP [RHEA:14629]
Step 3 of 4: N-acetyl-gamma-glutamyl-phosphate reductase (EC 1.2.1.38). Genes: argC (SAMN05661044_03634, A0A1H7TQ57)
  N-acetyl-L-glutamate 5-semialdehyde + phosphate + NADP(+) = N-acetyl-L-glutamyl 5-phosphate + NADPH + H(+) [RHEA:21588]

Sub-pathway: carbamoyl phosphate from bicarbonate
Step 1 of 1: carbamoyl-phosphate synthase (glutamine-hydrolyzing) (EC 6.3.5.5). Genes: carA (SAMN05661044_05180, A0A1H7YCE3)
  hydrogencarbonate + L-glutamine + 2 ATP + H2O = carbamoyl phosphate + L-glutamate + 2 ADP + phosphate + 2 H(+) [RHEA:18633]
  L-glutamine + H2O = L-glutamate + NH4(+) [RHEA:15889]

Sub-pathway: L-arginine from L-ornithine and carbamoyl phosphate
Step 3 of 3: argininosuccinate lyase (EC 4.3.2.1). Genes: argH (SAMN05661044_03641, A0A1H7TQP7)
  2-(N(omega)-L-arginino)succinate = fumarate + L-arginine [RHEA:24020]

Not placed at a step:
Member: N-succinylornithine carbamoyltransferase (EC 2.1.3.11). Genes: argF' (SAMN05661044_03637, A0A1H7TQE1)
  N(2)-succinyl-L-ornithine + carbamoyl phosphate = N(2)-succinyl-L-citrulline + phosphate + H(+) [RHEA:25884]
Other members. Genes: SAMN05661044_03633 (A0A1H7TQH1)

Pathway: L-arginine biosynthesis (amino-acid biosynthesis) in Olivibacter domesticus.
